Organism: Lactuca sativa
Source: MapMan bin assignment (PLAZA 5.0)

Nodulin-26-like intrinsic protein (14):
Lsat_1_v5_gn_1_112160, Lsat_1_v5_gn_2_79980, Lsat_1_v5_gn_2_80040, Lsat_1_v5_gn_3_101560, Lsat_1_v5_gn_3_13220, Lsat_1_v5_gn_3_13280, Lsat_1_v5_gn_3_99980, Lsat_1_v5_gn_5_8141, Lsat_1_v5_gn_6_79881, Lsat_1_v5_gn_7_25241, Lsat_1_v5_gn_7_68000, Lsat_1_v5_gn_8_90900, Lsat_1_v5_gn_9_117900, Lsat_1_v5_gn_9_41721

Plasma membrane intrinsic protein (22):
Lsat_1_v5_gn_5_133541, Lsat_1_v5_gn_6_30501, Lsat_1_v5_gn_1_67400, Lsat_1_v5_gn_2_109001, Lsat_1_v5_gn_2_108920, Lsat_1_v5_gn_3_6660, Lsat_1_v5_gn_4_64120, Lsat_1_v5_gn_6_87460, Lsat_1_v5_gn_8_19240, Lsat_1_v5_gn_1_64300, Lsat_1_v5_gn_2_121520, Lsat_1_v5_gn_9_63360, Lsat_1_v5_gn_6_5661, Lsat_1_v5_gn_2_114861, Lsat_1_v5_gn_3_47760, Lsat_1_v5_gn_2_121480, Lsat_1_v5_gn_5_139000, Lsat_1_v5_gn_2_121440, Lsat_1_v5_gn_8_123201, Lsat_1_v5_gn_2_98541, Lsat_1_v5_gn_2_108980, Lsat_1_v5_gn_9_70660

Tonoplast intrinsic protein (18):
Lsat_1_v5_gn_6_92001, Lsat_1_v5_gn_6_91860, Lsat_1_v5_gn_6_91781, Lsat_1_v5_gn_2_128640, Lsat_1_v5_gn_1_64661, Lsat_1_v5_gn_1_75961, Lsat_1_v5_gn_5_134601, Lsat_1_v5_gn_0_10661, Lsat_1_v5_gn_6_91761, Lsat_1_v5_gn_8_78661, Lsat_1_v5_gn_1_75941, Lsat_1_v5_gn_1_51360, Lsat_1_v5_gn_6_91941, Lsat_1_v5_gn_6_43221, Lsat_1_v5_gn_6_17980, Lsat_1_v5_gn_8_16141, Lsat_1_v5_gn_6_24341, Lsat_1_v5_gn_4_101281

Small basic intrinsic protein (7):
Lsat_1_v5_gn_8_83721, Lsat_1_v5_gn_6_38381, Lsat_1_v5_gn_1_59001, Lsat_1_v5_gn_6_108840, Lsat_1_v5_gn_2_59281, Lsat_1_v5_gn_5_133240, Lsat_1_v5_gn_9_30301

X-intrinsic protein (1):
Lsat_1_v5_gn_4_74220

MapMan bin: Solute transport > channels > MIP family
Identifier: 24.3.1
Parent bin: Solute transport > channels
Child terms with annotated genes: Solute transport > channels > MIP family > Nodulin-26-like intrinsic protein (NIP) (14); Solute transport > channels > MIP family > plasma membrane intrinsic protein (PIP) (22); Solute transport > channels > MIP family > tonoplast intrinsic protein (TIP) (18); Solute transport > channels > MIP family > small basic intrinsic protein (SIP) (7); Solute transport > channels > MIP family > X-intrinsic protein (XIP) (1)
